Hexose metabolism in Allacma fusca

Class: Carbohydrate metabolism. Proteins placed by automatic annotation (unreviewed entries).

Member: hexokinase (EC 2.7.1.1); glucokinase (EC 2.7.1.2). Genes: AFUS01_LOCUS29951 (A0A8J2KQN7), AFUS01_LOCUS46727 (A0A8J2PUD0)
  D-glucose + ATP = D-glucose 6-phosphate + ADP + H(+) [RHEA:17825]
  a D-hexose + ATP = a D-hexose 6-phosphate + ADP + H(+) [RHEA:22740]
  D-fructose + ATP = D-fructose 6-phosphate + ADP + H(+) [RHEA:16125]
  D-mannose + ATP = D-mannose 6-phosphate + ADP + H(+) [RHEA:11028]
